IMP biosynthesis via de novo pathway in Dyadobacter soli

Class: Purine metabolism. Proteins placed by automatic annotation (unreviewed entries).

Sub-pathway: IMP from 5-formamido-1-(5-phospho-D-ribosyl)imidazole-4-carboxamide
Step 1 of 1: IMP cyclohydrolase (EC 3.5.4.10); phosphoribosylaminoimidazolecarboxamide formyltransferase (EC 2.1.2.3). Genes: purH (SAMN04487996_104355, A0A1G7BZ87)
  IMP + H2O = 5-formamido-1-(5-phospho-D-ribosyl)imidazole-4-carboxamide [RHEA:18445]
  (6R)-10-formyltetrahydrofolate + 5-amino-1-(5-phospho-beta-D-ribosyl)imidazole-4-carboxamide = 5-formamido-1-(5-phospho-D-ribosyl)imidazole-4-carboxamide + (6S)-5,6,7,8-tetrahydrofolate [RHEA:22192]

Sub-pathway: N(1)-(5-phospho-D-ribosyl)glycinamide from 5-phospho-alpha-D-ribose 1-diphosphate
Step 2 of 2: phosphoribosylamine--glycine ligase (EC 6.3.4.13). Genes: purD (SAMN04487996_106195, A0A1G7EX02)
  5-phospho-beta-D-ribosylamine + glycine + ATP = N(1)-(5-phospho-beta-D-ribosyl)glycinamide + ADP + phosphate + H(+) [RHEA:17453]

Sub-pathway: N(2)-formyl-N(1)-(5-phospho-D-ribosyl)glycinamide from N(1)-(5-phospho-D-ribosyl)glycinamide (10-formyl THF route)
Step 1 of 1: phosphoribosylglycinamide formyltransferase 1 (EC 2.1.2.2). Genes: purN (SAMN04487996_103235, A0A1G6ZUJ4)
  N(1)-(5-phospho-beta-D-ribosyl)glycinamide + (6R)-10-formyltetrahydrofolate = N(2)-formyl-N(1)-(5-phospho-beta-D-ribosyl)glycinamide + (6S)-5,6,7,8-tetrahydrofolate + H(+) [RHEA:15053]

Sub-pathway: 5-amino-1-(5-phospho-D-ribosyl)imidazole from N(2)-formyl-N(1)-(5-phospho-D-ribosyl)glycinamide
Step 1 of 2: phosphoribosylformylglycinamidine synthase (EC 6.3.5.3). Genes: purL (SAMN04487996_102319, A0A1G6Y106)
  N(2)-formyl-N(1)-(5-phospho-beta-D-ribosyl)glycinamide + L-glutamine + ATP + H2O = 2-formamido-N(1)-(5-O-phospho-beta-D-ribosyl)acetamidine + L-glutamate + ADP + phosphate + H(+) [RHEA:17129]
Step 2 of 2: phosphoribosylformylglycinamidine cyclo-ligase (EC 6.3.3.1). Genes: SAMN04487996_118178 (A0A1G7U915)
  2-formamido-N(1)-(5-O-phospho-beta-D-ribosyl)acetamidine + ATP = 5-amino-1-(5-phospho-beta-D-ribosyl)imidazole + ADP + phosphate + H(+) [RHEA:23032]

Sub-pathway: 5-amino-1-(5-phospho-D-ribosyl)imidazole-4-carboxylate from 5-amino-1-(5-phospho-D-ribosyl)imidazole (N5-CAIR route)
Step 1 of 2: 5-(carboxyamino)imidazole ribonucleotide synthase (EC 6.3.4.18). Genes: purK (SAMN04487996_105297, A0A1G7DPU7)
  5-amino-1-(5-phospho-beta-D-ribosyl)imidazole + hydrogencarbonate + ATP = 5-carboxyamino-1-(5-phospho-D-ribosyl)imidazole + ADP + phosphate + 2 H(+) [RHEA:19317]
Step 2 of 2: 5-(carboxyamino)imidazole ribonucleotide mutase (EC 5.4.99.18). Genes: purE (SAMN04487996_105296, A0A1G7DQL4)
  5-carboxyamino-1-(5-phospho-D-ribosyl)imidazole + H(+) = 5-amino-1-(5-phospho-D-ribosyl)imidazole-4-carboxylate [RHEA:13193]

Sub-pathway: 5-amino-1-(5-phospho-D-ribosyl)imidazole-4-carboxamide from 5-amino-1-(5-phospho-D-ribosyl)imidazole-4-carboxylate
Step 1 of 2: phosphoribosylaminoimidazolesuccinocarboxamide synthase (EC 6.3.2.6). Genes: purC (SAMN04487996_10510, A0A1G7CTF0)
  5-amino-1-(5-phospho-D-ribosyl)imidazole-4-carboxylate + L-aspartate + ATP = (2S)-2-[5-amino-1-(5-phospho-beta-D-ribosyl)imidazole-4-carboxamido]succinate + ADP + phosphate + 2 H(+) [RHEA:22628]
Step 2 of 2: adenylosuccinate lyase (EC 4.3.2.2). Genes: SAMN04487996_106255 (A0A1G7F4I9)
  (2S)-2-[5-amino-1-(5-phospho-beta-D-ribosyl)imidazole-4-carboxamido]succinate = 5-amino-1-(5-phospho-beta-D-ribosyl)imidazole-4-carboxamide + fumarate [RHEA:23920]
  N(6)-(1,2-dicarboxyethyl)-AMP = fumarate + AMP [RHEA:16853]
